Cellulose degradation in Blastobotrys ciferrii

Class: Glycan metabolism. Proteins placed by automatic annotation (unreviewed entries).

Other members. Genes: TRICI_000800 (A0A642VAA4), TRICI_000801 (A0A642VB69)
